Pyrimidine salvage in Pedobacter heparinus DSM 2366

Genome GCF_000023825.1 (Bacteroidota); 8 of 11 orthologous groups present.

- SsnA, Cytosine deaminase (COG0402; EC 3.5.4.1): PHEP_RS19180 (WP_015809645.1, 392 aa)
- Upp, Uracil phosphoribosyltransferase (COG0035; EC 2.4.2.9): PHEP_RS20140 (WP_015809837.1, 214 aa)
- PyrR, Uracil phosphoribosyltransferase (COG2065; EC 2.4.2.9): PHEP_RS05880 (WP_012781336.1, 182 aa), PHEP_RS18070 (WP_015809421.1, 169 aa)
- Udk, Uridine kinase (COG0572; EC 2.7.1.48): PHEP_RS14455 (WP_015808724.1, 213 aa)
- NrdB, Ribonucleotide reductase beta subunit (COG0208; EC 1.17.4.1): PHEP_RS03450 (WP_012780858.1, 324 aa)
- NrdA, Ribonucleotide reductase alpha subunit (COG0209; EC 1.17.4.1): PHEP_RS03455 (WP_012780859.1, 792 aa)
- Tdk, Thymidine kinase (COG1435; EC 2.7.1.21): PHEP_RS04015 (WP_012780970.1, 193 aa)
- Udp, Uridine phosphorylase (COG2820; EC 2.4.2.3): PHEP_RS10815 (WP_015807997.1, 288 aa), PHEP_RS15305 (WP_015808885.1, 287 aa)
Not found in this genome: Cdd (COG0295), DeoA (COG0213), URH1 (COG1957)
